UDP-N-acetyl-alpha-D-glucosamine biosynthesis in Alkanindiges hydrocarboniclasticus

Class: Nucleotide-sugar biosynthesis. Proteins placed by automatic annotation (unreviewed entries).

Sub-pathway: UDP-N-acetyl-alpha-D-glucosamine from N-acetyl-alpha-D-glucosamine 1-phosphate
Step 1 of 1: UDP-N-acetylglucosamine diphosphorylase (EC 2.7.7.23); glucosamine-1-phosphate N-acetyltransferase (EC 2.3.1.157). Genes: glmU (BKE30_06275, A0A1S8CUW4)
  N-acetyl-alpha-D-glucosamine 1-phosphate + UTP + H(+) = UDP-N-acetyl-alpha-D-glucosamine + diphosphate [RHEA:13509]
  alpha-D-glucosamine 1-phosphate + acetyl-CoA = N-acetyl-alpha-D-glucosamine 1-phosphate + CoA + H(+) [RHEA:13725]
